Organism: Polaribacter glomeratus. Proteins placed by automatic annotation (unreviewed entries).

Sub-pathway: protoheme from protoporphyrin-IX
Step 1 of 1: protoporphyrin ferrochelatase (EC 4.98.1.1); coproporphyrin ferrochelatase (EC 4.99.1.9). Genes: hemH (BTO16_07340, A0A2S7WYA1)
  heme b + 2 H(+) = protoporphyrin IX + Fe(2+) [RHEA:22584]
  Fe-coproporphyrin III + 2 H(+) = coproporphyrin III + Fe(2+) [RHEA:49572]

Pathway: protoheme biosynthesis (porphyrin-containing compound metabolism) in Polaribacter glomeratus.
